L-lysine degradation via saccharopine pathway in Pseudovibrio exalbescens

Class: Amino-acid degradation. Proteins placed by automatic annotation (unreviewed entries).

Sub-pathway: glutaryl-CoA from L-lysine
Step 6 of 6: dihydrolipoyllysine-residue succinyltransferase (EC 2.3.1.61). Genes: A3843_08410 (A0A1U7JI90)
  N(6)-[(R)-dihydrolipoyl]-L-lysyl-[protein] + succinyl-CoA = N(6)-[(R)-S(8)-succinyldihydrolipoyl]-L-lysyl-[protein] + CoA [RHEA:15213]
